Organism: Petroclostridium X23, genome GCF_030013905.1 (Clostridia); 7 of 9 orthologous groups of one pathway present.

- SecA, Preprotein translocase subunit SecA (COG0653): QKW49_RS17045 (WP_282863863.1, 905 aa)
- SecE, Preprotein translocase subunit SecE (COG0690): QKW49_RS16680 (WP_282863797.1, 74 aa)
- SecG, Protein translocase subunit SecG (COG1314): QKW49_RS08450 (WP_282867111.1, 76 aa)
- SecY, Preprotein translocase subunit SecY (COG0201): QKW49_RS12435 (WP_282867872.1, 423 aa)
- Srp, Signal recognition particle GTPase Srp/Ffh (COG0541): QKW49_RS01225 (WP_282865779.1, 445 aa)
- FtsY, Signal recognition particle GTPase FtsY (COG0552): QKW49_RS01210 (WP_282865776.1, 309 aa)
- YidC, Membrane protein insertase Oxa1/YidC/SpoIIIJ (COG0706): QKW49_RS15575 (WP_282863592.1, 260 aa)
Not found in this genome: SecB (COG1952), Oxa1 (COG1422)

Pathway or system: Sec pathway.
